A KEGG organism pathway
Organism: Roseivirga spongicola (Prokaryotes > Bacteria > Bacteroidota > Roseivirga)
Genes are placed on KEGG's reference pathway by orthology. The organism may not use every step.

[Reactions]
Succinate + Quinone => Fumarate + Hydroquinone. Quinone + Succinate <=> Hydroquinone + Fumarate (R02164, EC 1.3.5.1). Catalysed by succinate dehydrogenase flavoprotein subunit: T7867_10520; succinate dehydrogenase iron-sulfur subunit: T7867_10525; succinate dehydrogenase cytochrome b subunit: T7867_10515.
Ubiquinone + NADH + H+ => Ubiquinol + NAD+. Ubiquinone + NADH + H+ + 4 H+ <=> Ubiquinol + NAD+ + 4 H+ (R11945, EC 7.1.1.2). Catalysed by NADH-quinone oxidoreductase subunit A: T7867_08350; NADH-quinone oxidoreductase subunit B: nuoB (T7867_08355); NADH-quinone oxidoreductase subunit C: T7867_08360; NADH-quinone oxidoreductase subunit D: T7867_08365; NADH-quinone oxidoreductase subunit H: T7867_08390; NADH-quinone oxidoreductase subunit J: T7867_08400; NADH-quinone oxidoreductase subunit K: nuoK (T7867_08405); NADH-quinone oxidoreductase subunit L: nuoL (T7867_08410); NADH-quinone oxidoreductase subunit M: T7867_08415; NADH-quinone oxidoreductase subunit N: T7867_08420.

[Other genes on the map]
T7867_06650: NAD(P)/FAD-dependent oxidoreductase [K03885; EC 1.6.5.9]
cyoE (T7867_19080): heme o synthase [K02257; EC 2.5.1.141]
T7867_06325: cytochrome c oxidase subunit 3 [K02276; EC 7.1.1.9]
T7867_19070: cytochrome c oxidase subunit 3 [K02276; EC 7.1.1.9]
T7867_19075: cytochrome c oxidase subunit 3 [K02276; EC 7.1.1.9]
T7867_19090: cbb3-type cytochrome c oxidase subunit I [K02274; EC 7.1.1.9]
T7867_19095: cytochrome c oxidase subunit II transmembrane domain-containing protein [K02275; EC 7.1.1.9]
T7867_19085: COX15/CtaA family protein [K02259; EC 1.17.99.9]
ccoN (T7867_00460): cytochrome-c oxidase, cbb3-type subunit I [K15862; EC 7.1.1.9]
T7867_00455: cytochrome C oxidase Cbb3 [K00407]
T7867_00450: cbb3-type cytochrome c oxidase N-terminal domain-containing protein [K00406]
T7867_08640: cytochrome ubiquinol oxidase subunit I [K00425; EC 7.1.1.7]
cydB (T7867_08635): cytochrome d ubiquinol oxidase subunit II [K00426; EC 7.1.1.7]
atpA (T7867_06945): F0F1 ATP synthase subunit alpha [K02111; EC 7.1.2.2, 7.2.2.1]
atpD (T7867_05285): F0F1 ATP synthase subunit beta [K02112; EC 7.1.2.2, 7.2.2.1]
atpG (T7867_06950): ATP synthase F1 subunit gamma [K02115]
atpH (T7867_06940): ATP synthase F1 subunit delta [K02113]
atpC (T7867_05290): ATP synthase F1 subunit epsilon [K02114]
atpB (T7867_06925): F0F1 ATP synthase subunit A [K02108]
T7867_06935: F0F1 ATP synthase subunit B [K02109]
atpE (T7867_06930): ATP synthase F0 subunit C [K02110]
T7867_15355: inorganic diphosphatase [K01507; EC 3.6.1.1]
ppk2 (T7867_14145): polyphosphate kinase 2 [K22468; EC 2.7.4.34]
ppk2 (T7867_14150): polyphosphate kinase 2 [K22468; EC 2.7.4.34]

The pathway described above: Oxidative phosphorylation - Roseivirga spongicola
KEGG pathway rsr00190
Class: Metabolism > Energy metabolism

[Modules complete in this genome]
Cytochrome c oxidase, cbb3-type (M00156)
Cytochrome c oxidase, prokaryotes (M00155)
F-type ATPase, prokaryotes and chloroplasts (M00157)
